# Vesicle trafficking > Golgi-ER retrograde trafficking > vesicle tethering > COG tethering complex > component COG5

Organism: Zostera marina
Source: MapMan bin assignment (PLAZA 5.0)

Genes assigned to this bin (1):
- Zosma03g32080

Identifier: 22.2.3.1.5
Parent bin: Vesicle trafficking > Golgi-ER retrograde trafficking > vesicle tethering > COG tethering complex
